Organism: Mixta gaviniae. Proteins placed by automatic annotation (unreviewed entries).

Sub-pathway: isopentenyl diphosphate from 1-deoxy-D-xylulose 5-phosphate
Step 1 of 6: 1-deoxy-D-xylulose-5-phosphate reductoisomerase (EC 1.1.1.267). Genes: dxr (C2E15_04760, A0A2L0ID98)
  2-C-methyl-D-erythritol 4-phosphate + NADP(+) = 1-deoxy-D-xylulose 5-phosphate + NADPH + H(+) [RHEA:13717]
Step 2 of 6: 2-C-methyl-D-erythritol 4-phosphate cytidylyltransferase (EC 2.7.7.60). Genes: ispD (C2E15_16750, A0A1X1DYE2)
  2-C-methyl-D-erythritol 4-phosphate + CTP + H(+) = 4-CDP-2-C-methyl-D-erythritol + diphosphate [RHEA:13429]
Step 3 of 6: 4-(cytidine 5'-diphospho)-2-C-methyl-D-erythritol kinase (EC 2.7.1.148). Genes: ispE (C2E15_09350, A0A2L0IF95)
  4-CDP-2-C-methyl-D-erythritol + ATP = 4-CDP-2-C-methyl-D-erythritol 2-phosphate + ADP + H(+) [RHEA:18437]
Step 4 of 6: 2-C-methyl-D-erythritol 2,4-cyclodiphosphate synthase (EC 4.6.1.12). Genes: ispF (C2E15_16745, A0A1X1DYG4)
  4-CDP-2-C-methyl-D-erythritol 2-phosphate = 2-C-methyl-D-erythritol 2,4-cyclic diphosphate + CMP [RHEA:23864]
Step 5 of 6: (E)-4-hydroxy-3-methylbut-2-enyl-diphosphate synthase (flavodoxin) (EC 1.17.7.3). Genes: ispG (C2E15_15880, A0A1X1DHK9)
  (2E)-4-hydroxy-3-methylbut-2-enyl diphosphate + oxidized [flavodoxin] + H2O + 2 H(+) = 2-C-methyl-D-erythritol 2,4-cyclic diphosphate + reduced [flavodoxin] [RHEA:43604]
Step 6 of 6: 4-hydroxy-3-methylbut-2-enyl diphosphate reductase (EC 1.17.7.4). Genes: ispH (C2E15_04105, A0A1X1E680)
  dimethylallyl diphosphate + 2 oxidized [2Fe-2S]-[ferredoxin] + H2O = (2E)-4-hydroxy-3-methylbut-2-enyl diphosphate + 2 reduced [2Fe-2S]-[ferredoxin] + 2 H(+) [RHEA:24825]
  isopentenyl diphosphate + 2 oxidized [2Fe-2S]-[ferredoxin] + H2O = (2E)-4-hydroxy-3-methylbut-2-enyl diphosphate + 2 reduced [2Fe-2S]-[ferredoxin] + 2 H(+) [RHEA:24488]

Pathway: isopentenyl diphosphate biosynthesis via DXP pathway (isoprenoid biosynthesis) in Mixta gaviniae.
